Organism: Pan troglodytes. Proteins placed by automatic annotation (unreviewed entries).

Sub-pathway: S-methyl-5-thio-alpha-D-ribose 1-phosphate from S-methyl-5'-thioadenosine (phosphorylase route)
Step 1 of 1: S-methyl-5'-thioadenosine phosphorylase (EC 2.4.2.28). Genes: MTAP (H2QX29)
  S-methyl-5'-thioadenosine + phosphate = 5-(methylsulfanyl)-alpha-D-ribose 1-phosphate + adenine [RHEA:11852]

Sub-pathway: L-methionine from S-methyl-5-thio-alpha-D-ribose 1-phosphate
Step 1 of 6: S-methyl-5-thioribose-1-phosphate isomerase (EC 5.3.1.23). Genes: MRI1 (K7B455)
  5-(methylsulfanyl)-alpha-D-ribose 1-phosphate = 5-(methylsulfanyl)-D-ribulose 1-phosphate [RHEA:19989]
Step 2 of 6: methylthioribulose 1-phosphate dehydratase (EC 4.2.1.109). Genes: APIP (H2Q3E7)
  5-(methylsulfanyl)-D-ribulose 1-phosphate = 5-methylsulfanyl-2,3-dioxopentyl phosphate + H2O [RHEA:15549]
Step 3 of 6: acireductone synthase (EC 3.1.3.77). Genes: ENOPH1 (H2QPS9)
  5-methylsulfanyl-2,3-dioxopentyl phosphate + H2O = 1,2-dihydroxy-5-(methylsulfanyl)pent-1-en-3-one + phosphate [RHEA:21700]
Step 5 of 6: acireductone dioxygenase (Ni(2+)-requiring) (EC 1.13.11.53); acireductone dioxygenase (Fe(2+)-requiring) (EC 1.13.11.54). Genes: ADI1 (H2R901)
  1,2-dihydroxy-5-(methylsulfanyl)pent-1-en-3-one + O2 = 3-(methylsulfanyl)propanoate + CO + formate + 2 H(+) [RHEA:14161]
  1,2-dihydroxy-5-(methylsulfanyl)pent-1-en-3-one + O2 = 4-methylsulfanyl-2-oxobutanoate + formate + 2 H(+) [RHEA:24504]
Step 5 of 6: acireductone dioxygenase (Fe(2+)-requiring) (EC 1.13.11.54); acireductone dioxygenase (Ni(2+)-requiring) (EC 1.13.11.53). Genes: ADI1 (A0A2I3RBQ4)
  1,2-dihydroxy-5-(methylsulfanyl)pent-1-en-3-one + O2 = 4-methylsulfanyl-2-oxobutanoate + formate + 2 H(+) [RHEA:24504]
  1,2-dihydroxy-5-(methylsulfanyl)pent-1-en-3-one + O2 = 3-(methylsulfanyl)propanoate + CO + formate + 2 H(+) [RHEA:14161]

Not placed at a step:
Other members. Genes: ENOPH1 (K7BST4), APIP (K7CFD4), ADI1 (K7D931), MRI1 (A0ACM8R603)

Pathway: L-methionine biosynthesis via salvage pathway (amino-acid biosynthesis) in Pan troglodytes.
